Pathway: Arginine and proline metabolism - Paenibacillus donghaensis
KEGG pathway pdh00330
Organism: Paenibacillus donghaensis (Prokaryotes > Bacteria > Bacilli > Paenibacillus)
Genes are placed on KEGG's reference pathway by orthology. The organism may not use every step.
Class: Metabolism > Amino acid metabolism

Proline biosynthesis, glutamate => proline (module M00015, complete in this genome):
Step 1: L-Glutamate => L-Glutamyl 5-phosphate. ATP + L-Glutamate <=> ADP + L-Glutamyl 5-phosphate (R00239, EC 2.7.2.11). Catalysed by glutamate 5-kinase: B9T62_19920.
Step 2: L-Glutamyl 5-phosphate => L-Glutamate 5-semialdehyde. L-Glutamate 5-semialdehyde + Orthophosphate + NADP+ <=> L-Glutamyl 5-phosphate + NADPH + H+ (R03313, EC 1.2.1.41). Catalysed by glutamate-5-semialdehyde dehydrogenase: B9T62_19925.
Step 3: L-Glutamate 5-semialdehyde <=> (S)-1-Pyrroline-5-carboxylate. L-Glutamate 5-semialdehyde <=> (S)-1-Pyrroline-5-carboxylate + H2O (R03314). Non-enzymatic.
Step 4: (S)-1-Pyrroline-5-carboxylate <=> L-Proline. L-Proline + NADP+ <=> (S)-1-Pyrroline-5-carboxylate + NADPH + H+ (R01251, EC 1.5.1.2). Catalysed by pyrroline-5-carboxylate reductase: B9T62_02575, proC (B9T62_17755), proC (B9T62_19930).

Polyamine biosynthesis, arginine => agmatine => putrescine => spermidine (module M00133, partly present):
Step 1: L-Arginine => Agmatine. L-Arginine <=> Agmatine + CO2 (R00566, EC 4.1.1.19). Catalysed by arginine decarboxylase: B9T62_09490.
Step 2: Agmatine => Putrescine. Reaction R01157. No gene is listed for this step.
Step 3: New starting compound: S-Adenosyl-L-methionine => S-Adenosylmethioninamine. Reaction R00178. No gene is listed for this step.
Step 4: S-Adenosylmethioninamine + Putrescine => Spermidine. S-Adenosylmethioninamine + Putrescine <=> 5'-Methylthioadenosine + Spermidine (R01920, EC 2.5.1.16). Catalysed by spermidine synthase: B9T62_37425.

Further reactions:
* N4-Acetylaminobutanal => 4-Acetamidobutanoate. N4-Acetylaminobutanal + NAD+ + H2O <=> 4-Acetamidobutanoate + NADH + H+ (R05050, EC 1.2.1.3). Catalysed by aldehyde dehydrogenase (NAD+): B9T62_30255.
* (S)-1-Pyrroline-5-carboxylate <=> L-Proline. L-Proline + NAD+ <=> (S)-1-Pyrroline-5-carboxylate + NADH + H+ (R01248, EC 1.5.1.2). Catalysed by pyrroline-5-carboxylate reductase: B9T62_02575, proC.
* 4-Guanidinobutanamide => 4-Guanidinobutanoate. 4-Guanidinobutanamide + H2O <=> 4-Guanidinobutanoate + Ammonia (R03180, EC 3.5.1.4). Catalysed by amidase: B9T62_03435, B9T62_01975, B9T62_13115, B9T62_37670.
* Agmatine => N-Carbamoylputrescine. Agmatine + H2O <=> N-Carbamoylputrescine + Ammonia (R01416, EC 3.5.3.12). Catalysed by agmatine deiminase: B9T62_33780.
* N-Carbamoylputrescine => Putrescine. N-Carbamoylputrescine + H2O <=> Putrescine + CO2 + Ammonia (R01152, EC 3.5.1.53). Catalysed by N-carbamoylputrescine amidase: aguB (B9T62_33785).
* 4-Aminobutyraldehyde => 4-Aminobutanoate. 4-Aminobutyraldehyde + NADP+ + H2O <=> 4-Aminobutanoate + NADPH + H+ (R01986, EC 1.2.1.3). Catalysed by aldehyde dehydrogenase (NAD+): B9T62_30255.
* 4-Aminobutyraldehyde => 4-Aminobutanoate. 4-Aminobutyraldehyde + NAD+ + H2O <=> 4-Aminobutanoate + NADH + H+ (R02549, EC 1.2.1.3). Catalysed by aldehyde dehydrogenase (NAD+): B9T62_30255.
* Carboxyspermidine => Spermidine. Carboxyspermidine <=> Spermidine + CO2 (R09081, EC 4.1.1.96). Catalysed by carboxynorspermidine decarboxylase: nspC (B9T62_06585).
* N1-[(S)-3-amino-3-carboxypropyl]agmatine => N1-(3-Aminopropyl)agmatine. N1-[(S)-3-amino-3-carboxypropyl]agmatine <=> N1-(3-Aminopropyl)agmatine + CO2 (R13284, EC 4.1.1.127). Catalysed by carboxyaminopropylagmatine decarboxylase: nspC.
* N-Methylhydantoin <=> N-Carbamoylsarcosine. ATP + N-Methylhydantoin + 2 H2O <=> ADP + Orthophosphate + N-Carbamoylsarcosine (R03187, EC 3.5.2.14). Catalysed by N-methylhydantoinase A: B9T62_12140, B9T62_18100, B9T62_07685; N-methylhydantoinase B: B9T62_12145.
* L-1-Pyrroline-3-hydroxy-5-carboxylate => Hydroxyproline. Hydroxyproline + NAD+ <=> L-1-Pyrroline-3-hydroxy-5-carboxylate + NADH + H+ (R03291, EC 1.5.1.2). Catalysed by pyrroline-5-carboxylate reductase: B9T62_02575, proC.
* L-1-Pyrroline-3-hydroxy-5-carboxylate => Hydroxyproline. Hydroxyproline + NADP+ <=> L-1-Pyrroline-3-hydroxy-5-carboxylate + NADPH + H+ (R03293, EC 1.5.1.2). Catalysed by pyrroline-5-carboxylate reductase: B9T62_02575, proC.
* Peptide => L-Proline. Peptide + H2O <=> L-Proline + Peptide (R00135, EC 3.4.11.5). Catalysed by proline iminopeptidase: B9T62_06770.
* Carboxynorspermidine => Norspermidine. Carboxynorspermidine <=> Norspermidine + CO2 (R09082, EC 4.1.1.96). Catalysed by carboxynorspermidine decarboxylase: nspC.

Modules complete in this genome:
* Proline biosynthesis, glutamate => proline (M00015)
